Adenosylcobalamin biosynthesis in Salinimonas sediminis

Class: Cofactor biosynthesis. Proteins placed by automatic annotation (unreviewed entries).

Sub-pathway: adenosylcobalamin from cob(II)yrinate a,c-diamide
Step 2 of 7: corrinoid adenosyltransferase (EC 2.5.1.17). Genes: D0Y50_07470 (A0A346NL11)
  2 cob(II)yrinate a,c diamide + reduced [electron-transfer flavoprotein] + 2 ATP = 2 adenosylcob(III)yrinate a,c-diamide + 2 triphosphate + oxidized [electron-transfer flavoprotein] + 3 H(+) [RHEA:11528]
  2 cob(II)alamin + reduced [electron-transfer flavoprotein] + 2 ATP = 2 adenosylcob(III)alamin + 2 triphosphate + oxidized [electron-transfer flavoprotein] + 3 H(+) [RHEA:28671]

Sub-pathway: precorrin-2 from uroporphyrinogen III
Step 1 of 1: uroporphyrinogen-III C-methyltransferase (EC 2.1.1.107); precorrin-2 dehydrogenase (EC 1.3.1.76); sirohydrochlorin ferrochelatase (EC 4.99.1.4). Genes: cobA (D0Y50_02500, A0A346NS63)
  uroporphyrinogen III + 2 S-adenosyl-L-methionine = precorrin-2 + 2 S-adenosyl-L-homocysteine + H(+) [RHEA:32459]
  precorrin-2 + NAD(+) = sirohydrochlorin + NADH + 2 H(+) [RHEA:15613]
  siroheme + 2 H(+) = sirohydrochlorin + Fe(2+) [RHEA:24360]

Not placed at a step:
Other members. Genes: D0Y50_15080 (A0A346NPV7)
